L-isoleucine biosynthesis in Qipengyuania flava

Class: Amino-acid biosynthesis. Proteins placed by automatic annotation (unreviewed entries).

Sub-pathway: L-isoleucine from 2-oxobutanoate
Step 1 of 4: acetolactate synthase (EC 2.2.1.6). Genes: ilvH (EKJ_16120, A0A222EVH3), EKJ_16140 (A0A3T1CIF7)
  2 pyruvate + H(+) = (2S)-2-acetolactate + CO2 [RHEA:25249]
Step 2 of 4: ketol-acid reductoisomerase (NADP(+)) (EC 1.1.1.86); ketol-acid reductoisomerase [NAD(P)(+)] (EC 1.1.1.383). Genes: ilvC (EKJ_16110, A0A3T1CID1)
  (2R)-2,3-dihydroxy-3-methylbutanoate + NADP(+) = (2S)-2-acetolactate + NADPH + H(+) [RHEA:22068]
  (2R,3R)-2,3-dihydroxy-3-methylpentanoate + NADP(+) = (S)-2-ethyl-2-hydroxy-3-oxobutanoate + NADPH + H(+) [RHEA:13493]
Step 3 of 4: dihydroxy-acid dehydratase (EC 4.2.1.9). Genes: ilvD (EKJ_18670, A0A3T1CJ99)
  (2R)-2,3-dihydroxy-3-methylbutanoate = 3-methyl-2-oxobutanoate + H2O [RHEA:24809]
  (2R,3R)-2,3-dihydroxy-3-methylpentanoate = (S)-3-methyl-2-oxopentanoate + H2O [RHEA:27694]
Step 4 of 4: branched-chain-amino-acid transaminase (EC 2.6.1.42). Genes: ilvE (EKJ_14770, A0A3T1CI55)
  L-isoleucine + 2-oxoglutarate = (S)-3-methyl-2-oxopentanoate + L-glutamate [RHEA:24801]
  L-leucine + 2-oxoglutarate = 4-methyl-2-oxopentanoate + L-glutamate [RHEA:18321]
  L-valine + 2-oxoglutarate = 3-methyl-2-oxobutanoate + L-glutamate [RHEA:24813]
